Reactions with no subsystem in Bacteroides ovatus ERR1203959
Subsystem of AGORA2 Bacteroides ovatus ERR1203959, a genome-scale metabolic model of Bacteroides ovatus ERR1203959, version 2.01. It holds 11 reactions and 3 genes.

- ADP [cytosol] + 4 H+ [periplasm] + phosphate [cytosol] → ATP [cytosol] + H2O [cytosol] + 3 H+ [cytosol]. ATP synthase (four protons for one ATP), periplasmatic, no gene assigned.
- 2 H+ [cytosol] + 0.5 O2 [cytosol] + Ubiquinol-8 [cytosol] → H2O [cytosol] + 2 H+ [periplasm] + Ubiquinone-8 [cytosol]. cytochrome oxidase bd (ubiquinol-8: 2 protons), periplasmatic, no gene assigned.
- Reduced ferredoxin → Oxidized ferredoxin + Hydrogen in the cytosol. hydrogen:ferredoxin oxidoreductase (EC 1.12.7.2), no gene assigned.
- Hydrogen [cytosol] + 2 H+ [cytosol] + Ubiquinone-8 [cytosol] → 2 H+ [periplasm] + Ubiquinol-8 [cytosol]. hydrogenase (ubiquinone-8: 2 protons), periplasmatic, no gene assigned.
- H+ + NADH + Ubiquinone-8 → NAD+ + Ubiquinol-8 in the cytosol. NADH dehydrogenase (ubiquinone-8 ) (EC 1.6.5.3), encoded by ERR1203959.contigs.RAST.CDS.2212 or ERR1203959.contigs.RAST.CDS.420. MetaNetX MNXR83430.
- 4.5 H+ [cytosol] + NADH [cytosol] + Ubiquinone-8 [cytosol] → 3.5 H+ [periplasm] + NAD+ [cytosol] + Ubiquinol-8 [cytosol]. NADH dehydrogenase (ubiquinone-8 & 3.5 protons), periplasmatic, no gene assigned.
- 2-Demethylmenaquinone 8 + H+ + NADH → 2-Demethylmenaquinol 8 + NAD+ in the cytosol. NADH dehydrogenase (demethylmenaquinone-8 & 0 protons) (EC 1.6.5.3), encoded by ERR1203959.contigs.RAST.CDS.2212 or ERR1203959.contigs.RAST.CDS.420. MetaNetX MNXR26765.
- 6 Ferricytochrome c + 2 H2O + Ammonium ⇌ 6 Ferrocytochrome C + 8 H+ + Nitrite in the cytosol. Cytochrome c nitrite reductase (EC 1.7.2.2), encoded by ERR1203959.contigs.RAST.CDS.1443. MetaNetX MNXR93873.
- 2 H+ [cytosol] + Menaquinol 8 [cytosol] + 0.5 O2 [cytosol] → H2O [cytosol] + 2 H+ [periplasm] + Menaquinone 8 [cytosol]. cytochrome oxidase bd (menaquinol-8: 2 protons), periplasmatic, no gene assigned.
- H+ + Menaquinone 8 + NADH → Menaquinol 8 + NAD+ in the cytosol. NADH dehydrogenase (menaquinone-8 & 0 protons) (EC 1.6.5.3), encoded by ERR1203959.contigs.RAST.CDS.2212 or ERR1203959.contigs.RAST.CDS.420. MetaNetX MNXR83428.
- 0.0030965 10-Formyltetrahydrofolate + 0.0030965 2-Demethylmenaquinone 8 + 0.0030965 5-Methyltetrahydrofolate + 0.0030965 acyl carrier protein + 0.025011 Peptidoglycan polymer (n subunits) + 0.0030965 Adenosylcobalamin + 0.42793 L-alanine + 0.0030965 S-Adenosyl-L-methionine + 0.2467 L-arginine + 0.20083 L-asparagine + 0.20083 L-aspartate + 40.1102 ATP + 0.0030965 calcium(2+) + 0.0030965 Chloride + 0.010648 cardiolipin (tetraoctadecanoyl, n-C18:0) + 0.010648 cardiolipin (14-methyl-hexadecanoyl, anteiso-C17) + 0.010648 cardiolipin (15-methyl-hexadecanoyl, iso-C17) + 0.0030965 CoA + 0.0030965 Co2+ + 0.025011 core oligosaccharide lipid A + 0.084104 CTP + 0.0030965 Cu2+ + 0.076147 L-cysteine + 0.018636 dATP + 0.013408 dCTP + 0.013408 dGTP + DNA replication + 0.02504 dTDP-L-rhamnose + 0.018636 dTTP + 0.0030965 FAD + 0.0030965 Fe2+ + 0.0030965 Fe3+ + 0.21909 L-glutamine + 0.21909 L-glutamate + 0.50987 Glycine + 0.0030965 Reduced glutathione + 0.13541 GTP + 35.5403 H2O + 0.079264 L-histidine + 0.2418 L-isoleucine + 0.0030965 potassium + 0.02504 KDO(2)-lipid IV(A) with laurate + 0.37539 L-leucine + 0.28544 L-lysine + 0.1278 L-methionine + 0.0030965 magnesium + 0.0030965 Mn2+ + 0.0030965 Menaquinone 8 + 0.0030965 NAD+ + 0.0030965 NADP+ + 0.010648 phosphatidylethanolamine (dioctadecanoyl, n-C18:0) + 0.010648 Phosphatidylethanolamine (14-methyl-hexadecanoyl, anteiso-C17) + 0.010648 Phosphatidylethanolamine (15-methyl-hexadecanoyl, iso-C17) + 0.010648 Phosphatidylglycerol (dioctadecanoyl, n-C18:0) + 0.010648 Phosphatidylglycerol (14-methyl-hexadecanoyl, anteiso-C17) + 0.010648 Phosphatidylglycerol (15-methyl-hexadecanoyl, iso-C17) + 0.15452 L-phenylalanine + 0.0030965 Protoheme + 0.18435 L-proline + Protein biosynthesis + 0.0030965 Putrescine + 0.0030965 Pyridoxal 5-phosphate + 0.0030965 Ubiquinone-8 + 0.0030965 Riboflavin + RNA transcription + 0.17946 L-serine + 0.0030965 Siroheme + 0.0030965 sulfate + 0.0030965 Spermidine + 0.0030965 5,6,7,8-Tetrahydrofolate + 0.0030965 Thiamine diphosphate + 0.21107 L-threonine + 0.047202 L-tryptophan + 0.12068 L-tyrosine + 0.025011 Undecaprenyl diphosphate + 0.090832 UTP + 0.35223 L-valine + 0.0030965 Zinc → 0.025011 Peptidoglycan polymer (n-1 subunits) + 40 ADP + 0.0030965 apoprotein + Produced biomass + 0.0030965 Cobinamide + 0.0030965 5,6-Dimethylbenzimidazole + 40 H+ + 39.9969 phosphate + 0.48461 Diphosphate in the cytosol. bio1, no gene assigned.

Genes: ERR1203959.contigs.RAST.CDS.2212, ERR1203959.contigs.RAST.CDS.420, ERR1203959.contigs.RAST.CDS.1443